# Biosynthesis of enediyne antibiotics - Halioglobus maricola
KEGG pathway halc01059
Organism: Halioglobus maricola (Prokaryotes > Bacteria > other Gammaproteobacteria > Halioglobus)
Derived from the reference map by orthology, which does not show that the pathway is active here.
Class: Metabolism > Metabolism of terpenoids and polyketides

Genes
  EY643_11430: epoxide hydrolase [K21159]
